Phenylalanine metabolism - Methylotenera versatilis
KEGG pathway meh00360
Organism: Methylotenera versatilis (Prokaryotes > Bacteria > Betaproteobacteria > Methylotenera)
Derived from the reference map by orthology, which does not show that the pathway is active here.
Class: Metabolism > Amino acid metabolism

Reactions:
  trans-Cinnamate => cis-3-(3-Carboxyethenyl)-3,5-cyclohexadiene-1,2-diol. trans-Cinnamate + Oxygen + NADH + H+ <=> cis-3-(3-Carboxyethenyl)-3,5-cyclohexadiene-1,2-diol + NAD+ (R06783, EC 1.14.12.19). Catalysed by 3-phenylpropionate/trans-cinnamate dioxygenase ferredoxin component: M301_0845.
  Phenylpropanoate => cis-3-(Carboxy-ethyl)-3,5-cyclo-hexadiene-1,2-diol. Phenylpropanoate + Oxygen + NADH + H+ <=> cis-3-(Carboxy-ethyl)-3,5-cyclo-hexadiene-1,2-diol + NAD+ (R06782, EC 1.14.12.19). Catalysed by 3-phenylpropionate/trans-cinnamate dioxygenase ferredoxin component: M301_0845.
  Phenylpyruvate <=> L-Phenylalanine. L-Phenylalanine + 2-Oxoglutarate <=> Phenylpyruvate + L-Glutamate (R00694, EC 2.6.1.1, 2.6.1.9). Catalysed by aspartate aminotransferase: M301_1439; histidinol-phosphate aminotransferase: M301_0303, M301_1189.
  D-Phenylalanine => Phenylpyruvate. D-Phenylalanine + H2O + Quinone <=> Phenylpyruvate + Ammonia + Hydroquinone (R01374, EC 1.4.5.1). Catalysed by D-amino-acid dehydrogenase: M301_1041.
